Organism: Mariniphaga anaerophila. Proteins placed by automatic annotation (unreviewed entries).

Sub-pathway: ADP-L-glycero-beta-D-manno-heptose from D-glycero-beta-D-manno-heptose 7-phosphate
Step 4 of 4: ADP-glyceromanno-heptose 6-epimerase (EC 5.1.3.20). Genes: hldD (SAMN05444274_104176, A0A1M5A4H6)
  ADP-D-glycero-beta-D-manno-heptose = ADP-L-glycero-beta-D-manno-heptose [RHEA:17577]

Pathway: ADP-L-glycero-beta-D-manno-heptose biosynthesis (nucleotide-sugar biosynthesis) in Mariniphaga anaerophila.
